Organism: Lupinus albus
Source: MapMan bin assignment (PLAZA 5.0)

Genes assigned to this bin (1):
- Lalb_Chr23g0267821

MapMan bin: Phytohormone action > strigolactone > biosynthesis > monooxygenase (MAX1)
Identifier: 11.9.1.4
Parent bin: Phytohormone action > strigolactone > biosynthesis
